β-carotene biosynthesis

Organism: Zea mays NC350
Source: MaizeGDB_E2P2_NC350 E2P2 pathway table (computationally predicted pathway/genome database)

Steps:
1. all-trans-lycopene => γ-carotene (EC 5.5.1.19; RXN1F-150)
   no enzyme is linked to this step in the database
2. γ-carotene => β-carotene (EC 5.5.1.19; RXN1F-151)
   enzyme: lycopene beta-cyclase, encoded by Zm00036ab184680, Zm00036ab240770

Genes (2): Zm00036ab184680, Zm00036ab240770

Identifier: PWY-5943
Pathway class: C40 Carotenoid Biosynthesis
Evidence in the reference record: computational, experimental
References: PMID 9391170

Summary (from the reference record of this pathway):
General information: Carotenoids with cyclic ends are integral constituents of plants, algae and cyanobacteria photosynthetic reaction centers. Animals, including humans, cannot synthesize carotenoids, although they are an essential source of retinoids and vitamin A. These isoprenoids pigments are lipid-soluble and are involved in a variety of functions including: protection against photooxidative stress through energy-dissipation of excess light absorbed by the antenna pigments; light-harvest for photosynthesis; the prominent lutein, as well as zeaxanthin, are involved in the reduction of cataract and macular degeneration; others are exploited as coloring agents in flowers and fruits to attract pollinators (and in industry as food colorant) and agents of seed dispersal; finally they are precursors for the plant growth hormone abscisic acid and vitamin A (for a succinct review of the applications of carotenoids, see [PMID 15012246]). Carotenoids are C40 isoprenoids which consist of eight isoprene units and can be divided in two major groups: carotene and xanthophylls. Carotenes are linear or cyclized hydrocarbons such as lycopene, α-carotene and β-carotene. Xanthophylls are oxygenated derivatives (epoxy, keto or hydroxyl groups) of carotenes; for example: lutein, zeaxanthin. The carotenoid composition varies from species to species; the concentration and composition of xanthophylls are affected by light intensity and the accumulation of specific carotenoids in fruit and flower chromoplasts is a highly, developmentally regulated process [PMID 12232210, 8485401]. Important carotenoids variations are observed during fruit ripening (for review, see [PMID 10205893]). Higher plant chloroplasts typically accumulate lutein, β-carotene, violaxanthin and neoxanthin in the thylakoid membrane-bound photosystems [PMID 1885603]. β-Carotene is generally found in the reaction center where it plays a critical photoprotective role by quenching triplet chlorophyll and singlet oxygen, and can undergo rapid degradation during photooxidation. Adjacent to the reaction centers, in the core complex proteins, β-carotene and lutein can be found [PMID 1885603, 8444169]. Finally, the surrounding antenna complexes contain xanthophylls (lutein, violaxanthin and neoxanthin) [PMID 1885603, 8444169]. In the chromoplasts of ripening fruits and flower petals, and in the chloroplasts of senescing leaves, the carotenoids are found in membranes or in oil bodies or other structures within the stroma. This pathway: An important branch-point in the biosynthesis of carotenoids lies in the cyclization of the linear, pink all-trans-lycopene into carotenes with all-β-, all-ε- or mixed β and ε rings. The cyclization reactions are catalyzed by lycopene β- or ε-cyclases. These cyclases all share a conserved amino acid sequence signature and bind dinucleotides such as FAD and NADP [PMID 8837512], but otherwise share little resemblance. A single cyclization performed by a lycopene β-cyclase adds a β ring at one end, resulting in γ-carotene. A second cyclization at the other end produces all-trans-β-carotene.
